Gut microbiome atlas model msp_0124: Glycerolipid metabolism
Organism: Candidatus Cibiobacter qucibialis (metagenomic species pangenome msp_0124)
11 reactions.
The model file names no subsystems; reactions are grouped by the subsystem or pathway that their identifiers have in BiGG, VMH, KEGG or MetaCyc, so a group may be only a fragment of its pathway.

reaction | equation | compartment | EC | gene rule | PMID
Glycerol:NAD+ oxidoreductase | NADH + H+ + D-Glyceraldehyde -> NAD + Glycerol | cytosol | 1.1.1.1, 1.1.1.2, 1.1.1.21, 1.1.1.72 | - | -
ATP:glycerol 3-phosphotransferase | ATP + Glycerol -> ADP + Glycerol-3-phosphate | cytosol | 2.7.1.30 | - | -
acyl-CoA:sn-glycerol-3-phosphate 1-O-acyltransferase | Glycerol-3-phosphate + Acyl-CoA -> CoA + 1-Acyl-sn-glycerol 3-phosphate | cytosol | 2.3.1.15 | - | -
1-acylglycerol-3-phosphate O-acyltransferase | 1-Acyl-sn-glycerol 3-phosphate + Acyl-CoA -> CoA + 1,2-diacyl-sn-glycerol 3-phosphate | cytosol | 2.3.1.51 | - | -
Glycerol:NADP+ oxidoreductase | NADPH + H+ + D-Glyceraldehyde -> NADP + Glycerol | cytosol | 1.1.1.1, 1.1.1.2, 1.1.1.21, 1.1.1.72 | - | -
Phosphatidylglycerol:membrane-derived-oligosaccharide-D-glucose | Phosphatidylglycerol + Diglucosyl-diacylglycerol <-> 1,2-Diacyl-sn-glycerol + Glycerophosphoglycoglycerolipid | cytosol | 2.7.8.20 | - | -
ATP:1,2-diacylglycerol 3-phosphotransferase | ATP + 1,2-Diacyl-sn-glycerol -> ADP + 1,2-diacyl-sn-glycerol 3-phosphate | cytosol | 2.7.1.107 | - | -
1,2-Diacyl-sn-glycerol acylhydrolase | H2O + 1,2-Diacyl-sn-glycerol -> Carboxylic acid + H+ + Glyceride | cytosol | 3.1.1.3, 3.1.1.79 | - | -
Glycerol-ester acylhydrolase | H2O + Glyceride -> Carboxylic acid + H+ + Glycerol | cytosol | 3.1.1.23, 3.1.1.79 | - | -
UDP-sulfoquinovose:diacylglycerol alpha-D-sulfoquinovosyltransferase | UDP-6-sulfoquinovose + 1,2-Diacyl-sn-glycerol <-> UDP + SQDG | cytosol | 2.4.1.- | - | -
Digalactosyl-diacylglycerol galactohydrolase | H2O + DGDG -> Galactose + MGDG | cytosol | 3.2.1.22 | - | -